Pathway: Sulfur relay system - Cellulosilyticum lentocellum
KEGG pathway cle04122
Organism: Cellulosilyticum lentocellum (Prokaryotes > Bacteria > Clostridia > Cellulosilyticum)
Projected from a reference pathway through KEGG orthologs, so not all of it need apply to this organism.
Class: Genetic Information Processing > Folding, sorting and degradation

Interactions and regulation (reference wiring, genes placed by orthology):
* Key: -> activation, -| inhibition, => induced expression, =| repressed expression, --- binding, -+- dissociation, ..> indirect effect, -/- lost interaction, ... state change.
* Clole_2841 [iscS]/Clole_2135 [iscS]/Clole_2254 [iscS] -> Clole_2136 [thiI]

Genes:
* Clole_2841: cysteine desulfurase NifS [K04487; EC 2.8.1.7]
* Clole_2135: Cysteine desulfurase [K04487; EC 2.8.1.7]
* Clole_2254: Cysteine desulfurase [K04487; EC 2.8.1.7]
* Clole_2839: tRNA (5-methylaminomethyl-2-thiouridylate)-methyltransferase [K00566; EC 2.8.1.13]
* Clole_2575: molybdenum cofactor synthesis domain protein [K03831; EC 2.7.7.75]
* Clole_2136: tRNA sulfurtransferase [K03151; EC 2.8.1.4]
